Peptidoglycan recycling in Phytomonospora endophytica

Class: Cell wall biogenesis. Proteins placed by automatic annotation (unreviewed entries).

Member: anhydro-N-acetylmuramic acid kinase (EC 2.7.1.170). Genes: anmK (HNR73_002771, A0A841FNW3)
  1,6-anhydro-N-acetyl-beta-muramate + ATP + H2O = N-acetyl-D-muramate 6-phosphate + ADP + H(+) [RHEA:24952]
